Galactose metabolism in Lentibacillus halodurans CGMCC 1 3702
Subsystem of EMBL GEMs Lentibacillus halodurans CGMCC 1 3702, a genome-scale metabolic model of Lentibacillus halodurans CGMCC 1 3702. It holds 3 reactions and 1 gene.
The model file names no subsystems; reactions are grouped by the subsystem or pathway that their identifiers have in BiGG, VMH, KEGG or MetaCyc, so a group may be only a fragment of its pathway.

1. Galactose 1 phosphate uridylyltransferase, EC 2.7.7.64
   Alpha-D-Galactose 1-phosphate + H+ + UTP ⇌ Diphosphate + UDPgalactose  (cytosol)
   Genes: WP_090236188.1

2. Beta-glucuronidase (tryptophanyl)
   H2O + Tryptophanyl-beta-D-glucuronide → D-Glucuronate + H+ + L-Tryptophan  (cytosol)

3. Glucuronosyltransferase (tryptophanyl)
   L-Tryptophan + UDP-D-glucuronate ⇌ UDP + Tryptophanyl-beta-D-glucuronide  (cytosol)